MapMan bin: Enzyme classification > EC_6 ligases > EC_6.6 ligase forming nitrogen-metal bond
Species: Anthoceros agrestis
Database: MapMan bin assignment (PLAZA 5.0)
Identifier: 50.6.6
Parent bin: Enzyme classification > EC_6 ligases

Genes assigned to this bin (1):
- AagrBONN_evm.TU.Sc2ySwM_117.1378
